A KEGG organism pathway
Organism: Paenibacillus lautus (Prokaryotes > Bacteria > Bacilli > Paenibacillus)
Projected from a reference pathway through KEGG orthologs, so not all of it need apply to this organism.

Reactions
  D-Glucose 1-phosphate => dTDP-glucose. dTTP + D-Glucose 1-phosphate <=> Diphosphate + dTDP-glucose (R02328, EC 2.7.7.24). Catalysed by glucose-1-phosphate thymidylyltransferase: D5F53_00820, D5F53_22460.
  dTDP-glucose => dTDP-4-oxo-6-deoxy-D-glucose. dTDP-glucose <=> dTDP-4-oxo-6-deoxy-D-glucose + H2O (R06513, EC 4.2.1.46). Catalysed by dTDP-glucose 4,6-dehydratase: rfbB (D5F53_00830).

The pathway described above: Acarbose and validamycin biosynthesis - Paenibacillus lautus
KEGG pathway plw00525
Class: Metabolism > Biosynthesis of other secondary metabolites
